Organism: Desulfovibrio intestinalis. Proteins placed by automatic annotation (unreviewed entries).

Sub-pathway: FMN from riboflavin (ATP route)
Step 1 of 1: riboflavin kinase (EC 2.7.1.26); FAD synthase (EC 2.7.7.2). Genes: HNQ38_002371 (A0A7W8FGX0)
  riboflavin + ATP = FMN + ADP + H(+) [RHEA:14357]
  FMN + ATP + H(+) = FAD + diphosphate [RHEA:17237]

Pathway: FMN biosynthesis (cofactor biosynthesis) in Desulfovibrio intestinalis.
